Organism: Cuscuta campestris. Proteins placed by automatic annotation (unreviewed entries).

Member: succinate-semialdehyde dehydrogenase (NAD(+)) (EC 1.2.1.24); succinate-semialdehyde dehydrogenase [NAD(P)(+)] (EC 1.2.1.16). Genes: CCAM_LOCUS24228 (A0A484M0X6), CCAM_LOCUS39655 (A0A484NAF7)
  succinate semialdehyde + NAD(+) + H2O = succinate + NADH + 2 H(+) [RHEA:13217]

Pathway: 4-aminobutanoate degradation (amino-acid degradation) in Cuscuta campestris.
